Nicotine degradation in Parabacteroides goldsteinii CL02T12C30
Subsystem of AGORA2 Parabacteroides goldsteinii CL02T12C30, a genome-scale metabolic model of Parabacteroides goldsteinii CL02T12C30, version 2.01. It holds 3 reactions and 3 genes.
Reactions are grouped by the subsystem they have in other AGORA2 strains.

1. 2,6-dihydroxypseudooxynicotine hydrolase (DHPONHL)
   2,6-Dihydroxypseudooxynicotine + H2O <=> 2,6-Dihydroxypyridine + 4-Methylaminobutyrate + H+  (cytoplasm)
   Genes: HMPREF1076_RS09440

2. 2,3-Dimethylmalate pyruvate-lyase (DMMPL)
   2,3-Dimethylmalate <=> Propionate + Pyruvate  (cytoplasm)
   Genes: WP_007656343.1

3. Methylitaconate delta2-delta3-isomerase (MACNTDI)
   Methylitaconate <=> 2,3-Dimethylmaleate  (cytoplasm)
   Genes: K6V26_RS28020